A KEGG organism pathway
Organism: Linepithema humile (Argentine ant) (Eukaryotes > Animals > Insects > Hymenoptera)
Projected from a reference pathway through KEGG orthologs, so not all of it need apply to this organism.

Reaction sequence 1 (genes listed for only part of it):
1. Heparan sulfate <=> (GlcA)2 (GlcN)1 (GlcNAc)1 (LIdoA)1 (S)4. Heparan sulfate + H2O <=> Heparan sulfate + G13034 (R07811, EC 3.2.1.166). Catalysed by heparanase: 105671110.
2. (GlcA)2 (GlcN)1 (GlcNAc)1 (LIdoA)1 (S)4 => (GlcA)2 (GlcN)1 (GlcNAc)1 (LIdoA)1 (S)3. G13034 + H2O <=> G13035 + Sulfate (R07812, EC 3.1.6.13). Catalysed by iduronate 2-sulfatase: Ids (105673528).
3. (GlcA)2 (GlcN)1 (GlcNAc)1 (LIdoA)1 (S)3 => (GlcA)2 (GlcN)1 (GlcNAc)1 (S)3. Reaction R07813. No gene is listed for this step.
4. (GlcA)2 (GlcN)1 (GlcNAc)1 (S)3 => (GlcA)2 (GlcN)1 (GlcNAc)1 (S)2. G13036 + H2O <=> G13037 + Sulfate (R07814, EC 3.10.1.1). Catalysed by N-sulfoglucosamine sulfohydrolase: Sgsh (105667524).
5. (GlcA)2 (GlcN)1 (GlcNAc)1 (S)2 => (GlcA)2 (GlcNAc)2 (S)2. Acetyl-CoA + G13037 <=> CoA + G13038 (R07815, EC 2.3.1.78). Catalysed by heparan-alpha-glucosaminide N-acetyltransferase: 105669209, 105674256.
6. (GlcA)2 (GlcNAc)2 (S)2 => (GlcA)2 (GlcNAc)1 (S)2. G13038 + H2O <=> G13039 + N-Acetyl-D-glucosamine (R07816, EC 3.2.1.50). Catalysed by alpha-N-acetylglucosaminidase: Naglu (105670492).
7. (GlcA)2 (GlcNAc)1 (S)2 => (GlcA)2 (GlcNAc)1 (S)1. Reaction R07817. No gene is listed for this step.
8. (GlcA)2 (GlcNAc)1 (S)1 => (GlcA)1 (GlcNAc)1 (S)1. G13040 + H2O <=> G09660 + D-Glucuronate (R07818, EC 3.2.1.31). Catalysed by beta-glucuronidase: 105673178.
9. (GlcA)1 (GlcNAc)1 (S)1 => (GlcA)1 (GlcNAc)1. G09660 + H2O <=> G02632 + Sulfate (R07819, EC 3.1.6.14). Catalysed by N-acetylglucosamine-6-sulfatase: 105679262.

Reaction sequence 2 (genes listed for only part of it):
1. Keratan sulfate => (Gal)2 (GlcNAc)2 (S)3. Reaction R07805. No gene is listed for this step.
2. (Gal)2 (GlcNAc)2 (S)3 => (Gal)2 (GlcNAc)2 (S)2. Reaction R07806. No gene is listed for this step.
3. (Gal)2 (GlcNAc)2 (S)2 => (Gal)1 (GlcNAc)2 (S)2. G01977 + H2O <=> G13073 + D-Galactose (R07807, EC 3.2.1.23). Catalysed by beta-galactosidase: Ect3 (105672808).
4. (Gal)1 (GlcNAc)2 (S)2 => (Gal)1 (GlcNAc)2 (S)1. G13073 + H2O <=> G13074 + Sulfate (R07808, EC 3.1.6.14). Catalysed by N-acetylglucosamine-6-sulfatase: 105679262.
5. (Gal)1 (GlcNAc)2 (S)1 => (Gal)1 (GlcNAc)1 (S)1. G13074 + H2O <=> G01391 + N-Acetyl-D-glucosamine (R07809, EC 3.2.1.52). Catalysed by hexosaminidase: Hexo1 (105670933), 105674105.
* Alternative to steps 4-5: (Gal)1 (GlcNAc)2 (S)2 => (Gal)1 (GlcNAc)1 (S)1. G13073 + H2O <=> G01391 + N-Acetyl-D-glucosamine 6-sulfate (R07810, EC 3.2.1.52). Catalysed by hexosaminidase: Hexo1, 105674105.

Reaction sequence 3 (genes listed for only part of it):
1. Dermatan sulfate => (GalNAc)2 (GlcA)1 (LIdoA)1 (S)3. Reaction R07820. No gene is listed for this step.
2. (GalNAc)2 (GlcA)1 (LIdoA)1 (S)3 => (GalNAc)2 (GlcA)1 (LIdoA)1 (S)2. G13041 + H2O <=> G13042 + Sulfate (R07821, EC 3.1.6.13). Catalysed by iduronate 2-sulfatase: Ids.
3. (GalNAc)2 (GlcA)1 (LIdoA)1 (S)2 => (GalNAc)2 (GlcA)1 (S)2. Reaction R07822. No gene is listed for this step.
4. (GalNAc)2 (GlcA)1 (S)2 => (GalNAc)2 (GlcA)1 (S)1. G12336 + H2O <=> G13043 + Sulfate (R07823, EC 3.1.6.12). Catalysed by arylsulfatase B: 105675071, 105675079, 105678114.
5. (GalNAc)2 (GlcA)1 (S)1 => DWA-2. G13043 + H2O <=> DWA-2 + N-Acetylgalactosamine (R07824, EC 3.2.1.35). Catalysed by hyaluronoglucosaminidase: 105669752.

Further reactions:
* (GalNAc)2 (GlcA)1 (S)2 => DWA-2. G12336 + H2O <=> DWA-2 + N-Acetylgalactosamine 4-sulfate (R07825, EC 3.2.1.35). Catalysed by hyaluronoglucosaminidase: 105669752.
* Hyaluronic acid => (GlcA)2 (GlcNAc)2. Hyaluronic acid + H2O <=> Hyaluronic acid + G00526 (R10905, EC 3.2.1.35). Catalysed by hyaluronoglucosaminidase: 105669752.
* (GlcA)2 (GlcNAc)2 => (GlcA)1 (GlcNAc)2. G00526 + H2O <=> G00711 + D-Glucuronate (R10830, EC 3.2.1.31). Catalysed by beta-glucuronidase: 105673178.

Name of this pathway: Glycosaminoglycan degradation - Linepithema humile (Argentine ant)
KEGG pathway lhu00531
Class: Metabolism > Glycan biosynthesis and metabolism
